LPS lipid A biosynthesis in Pseudoalteromonas arctica

Class: Bacterial outer membrane biogenesis. Proteins placed by automatic annotation (unreviewed entries).

Member: glucosamine-1-phosphate N-acetyltransferase (EC 2.3.1.157); UDP-N-acetylglucosamine diphosphorylase (EC 2.7.7.23). Genes: glmU (HHO47_16025, A0A7Y0DVC2)
  alpha-D-glucosamine 1-phosphate + acetyl-CoA = N-acetyl-alpha-D-glucosamine 1-phosphate + CoA + H(+) [RHEA:13725]
  N-acetyl-alpha-D-glucosamine 1-phosphate + UTP + H(+) = UDP-N-acetyl-alpha-D-glucosamine + diphosphate [RHEA:13509]
Member: UDP-3-O-(3-hydroxymyristoyl)glucosamine N-acyltransferase (EC 2.3.1.191). Genes: lpxD (HHO47_10610, A0A7Y0DTD6)
  a UDP-3-O-[(3R)-3-hydroxyacyl]-alpha-D-glucosamine + a (3R)-hydroxyacyl-[ACP] = a UDP-2-N,3-O-bis[(3R)-3-hydroxyacyl]-alpha-D-glucosamine + holo-[ACP] + H(+) [RHEA:53836]
Member: lipid-A-disaccharide synthase (EC 2.4.1.182). Genes: lpxB (HHO47_10650, A0A7Y0HB35)
  a lipid X + a UDP-2-N,3-O-bis[(3R)-3-hydroxyacyl]-alpha-D-glucosamine = a lipid A disaccharide + UDP + H(+) [RHEA:67828]
